phospholipid remodeling (phosphatidylcholine, yeast)

Organism: Quercus lobata
Source: ValleyoakCyc enzyme list, placed on PMN pathways by enzyme name (computationally predicted pathway/genome database)

Identifier: PWY-7416
Pathway class: Phosphatidylcholine Biosynthesis
Linked pathways: 1,2-dipalmitoyl-phosphatidylcholine -> phosphatidylcholine biosynthesis V
Evidence in the reference record: experimental
References: PMID 22345606, 14321173, 31173, 14413818, 17726007, 16339082, 22090344, 19608739, 7871882, 16135509, 16267052, 20332534, 9930410, 15588229

Summary (from the reference record of this pathway):
The homeostasis of glycerophospholipids constitutes an indispensable element for buildup, maintenance and component dynamics of cell membranes in all organisms. The many different phospholipid molecular species found in yeast basically vary in their composition of fatty acids esterified to the sn-1 and sn-2 position of a phosphorylated glycerol and a head group which can either be a choline, ethanolamine, L-serine, myo-inositol or the one phospholipid without a head group, i.e. phosphatidate (for example 1-18:1-2-18:1-phosphatidylethanolamine) [PMID 14321173, 22345606]. After the de novo synthesis of phospholipids in the Kennedy pathway (see diacylglycerol and triacylglycerol biosynthesis, phosphatidylcholine biosynthesis I) glycerophospholipids can be degraded (see triacylglycerol degradation, phospholipids degradation) and remodeled (this pathway; see also phospholipid remodeling (phosphatidylethanolamine) and phospholipid remodeling (phosphatidate)). The latter has been proposed by William E.M. Lands [PMID 14413818] who describes in the eponymous 'Lands cycle' a de-acylation-re-acylation process of phospholipids typically characterized by saturated acyl chains at the sn-1 and unsaturated acyl chains at the sn-2 position [PMID 7871882].

This remodeling process starts with the de-acylation at the sn-2 position of phospholipids catalyzed by phospholipases (e.g. phospholipase A2) generating the corresponding lyso-phospholipids. The resulting lyso-phospholipids represent the substrates for acyl-CoA dependent lyso-phospholipid acyltransferases or phospholipid transacylases which can re-acylate the sn-2 position. Generally, the Lands cycle constitutes an exchange of fatty acids at the sn-2 position which is an substantial factor in the maintenance of the homeostasis of phospholipids [PMID 17010666]. This de- and re-acylation process translates into many physiological functions, for example increasing membrane fluidity through a higher percentage of unsaturated acyl chains, re-esterification of exogenous lyso-phospholipids [PMID 17726007], buffering excess toxic fatty acids [PMID 22090344, 19608739] and maintenance of the intrinsic membrane curvature necessary to preserve membrane integrity [PMID 16339082, 31173].

In the phosphatidylcholine remodeling pathway the de-acylation of 1,2-dipalmitoyl-phosphatidylcholine is catalyzed by the phospholipase A2 activity of the triacylglycerol lipase TGL4p [PMID 16135509, 16267052, 20332534] whereas the re-acylation of 1-16:0-2-lysophosphatidylcholine is carried out by the acyl-CoA dependent lyso-phosphatidylcholine acyltransferase (TAZ1p) [PMID 9930410, 15588229]. Phosphatidylcholine (PC) is a very dominant phospholipid species in membranes of most eukaryotic organisms [PMID 17010666] and as such its homeostasis must be under a very tight control to ensure the proper functioning of cell membranes [PMID 16339082].

Reactions in order:
1. 1,2-dipalmitoyl-phosphatidylcholine + H2O => 1-16:0-2-lysophosphatidylcholine + palmitate + H+ (EC 3.1.1.4; RXN-15065)
   no enzyme is linked to this step in the database
   follows step 2
2. 1-16:0-2-lysophosphatidylcholine + palmitoyl-CoA <=> 1,2-dipalmitoyl-phosphatidylcholine + coenzyme A (EC 2.3.1.23; RXN-15066)
   no enzyme is linked to this step in the database
   follows step 3
3. a phosphatidylcholine + a 1,2-diacyl-sn-glycerol => a triacyl-sn-glycerol + a 2-lysophosphatidylcholine (EC 2.3.1.158; RXN-1641)
   enzyme: Phospholipid:diacylglycerol acyltransferase, encoded by QL05P008631, QL09P040550, QL02P061140, QL02P061178

Genes (4): QL05P008631, QL09P040550, QL02P061140, QL02P061178
